Glycogen biosynthesis in Bondarzewia mesenterica

Class: Glycan biosynthesis. Proteins placed by automatic annotation (unreviewed entries).

Member: glycogen(starch) synthase (EC 2.4.1.11). Genes: EW146_g9983 (A0A4S4L1J5), EW146_g10147 (A0A4S4L1U1)
  [(1->4)-alpha-D-glucosyl](n) + UDP-alpha-D-glucose = [(1->4)-alpha-D-glucosyl](n+1) + UDP + H(+) [RHEA:18549]
Other members. Genes: EW146_g6463 (A0A4S4LNE8), EW146_g6175 (A0A4S4LPF8)
